A KEGG organism pathway
Organism: Synechocystis sp. PCC 6803 (Prokaryotes > Bacteria > Cyanobacteriota > Synechocystis)
Genes are placed on KEGG's reference pathway by orthology. The organism may not use every step.

Reactions
* trans,trans-Farnesyl diphosphate => Presqualene diphosphate. 2 trans,trans-Farnesyl diphosphate <=> Diphosphate + Presqualene diphosphate (R00702, EC 2.5.1.21). Catalysed by farnesyl-diphosphate farnesyltransferase: MYO_128830.
* Presqualene diphosphate => Squalene. Presqualene diphosphate + NADPH + H+ <=> Diphosphate + Squalene + NADP+ (R02872, EC 2.5.1.21). Catalysed by farnesyl-diphosphate farnesyltransferase: MYO_128830.
* Squalene <=> Diploptene (R07322, EC 5.4.99.17). Catalysed by squalene-hopene/tetraprenyl-beta-curcumene cyclase: shc (MYO_114140).
* Squalene => Diplopterol. Squalene + H2O <=> Diplopterol (R07323, EC 4.2.1.129). Catalysed by squalene-hopene/tetraprenyl-beta-curcumene cyclase: shc.

This pathway is Sesquiterpenoid and triterpenoid biosynthesis - Synechocystis sp. PCC 6803.
KEGG pathway syz00909
Class: Metabolism > Metabolism of terpenoids and polyketides
